Coenzyme A biosynthesis in Ligilactobacillus araffinosus DSM 20653

Class: Cofactor biosynthesis. Proteins placed by automatic annotation (unreviewed entries).

Sub-pathway: CoA from (R)-pantothenate
Step 1 of 5: pantothenate kinase (EC 2.7.1.33). Genes: coaA (FC64_GL000349, A0A0R1ZM20)
  (R)-pantothenate + ATP = (R)-4'-phosphopantothenate + ADP + H(+) [RHEA:16373]
Step 3 of 5: phosphopantothenoylcysteine decarboxylase (EC 4.1.1.36); phosphopantothenate--cysteine ligase (CTP) (EC 6.3.2.5). Genes: coaBC (FC64_GL000570, A0A0R1ZEF1)
  N-[(R)-4-phosphopantothenoyl]-L-cysteine + H(+) = (R)-4'-phosphopantetheine + CO2 [RHEA:16793]
  (R)-4'-phosphopantothenate + L-cysteine + CTP = N-[(R)-4-phosphopantothenoyl]-L-cysteine + CMP + diphosphate + H(+) [RHEA:19397]
Step 4 of 5: pantetheine-phosphate adenylyltransferase (EC 2.7.7.3). Genes: coaD (FC64_GL001032, A0A0R1ZBT5)
  (R)-4'-phosphopantetheine + ATP + H(+) = 3'-dephospho-CoA + diphosphate [RHEA:19801]
Step 5 of 5: dephospho-CoA kinase (EC 2.7.1.24). Genes: coaE (FC64_GL000619, A0A0R1ZES6)
  3'-dephospho-CoA + ATP = ADP + CoA + H(+) [RHEA:18245]
